Gut microbiome atlas model msp_1041: Galactose metabolism
Organism: unclassified Blautia (metagenomic species pangenome msp_1041)
22 reactions.
The model file names no subsystems; reactions are grouped by the subsystem or pathway that their identifiers have in BiGG, VMH, KEGG or MetaCyc, so a group may be only a fragment of its pathway.

1. UDPglucose 4-epimerase (rxn00214), EC 5.1.3.2
   UDP-glucose <=> UDP-galactose  (cytosol)

2. UDP-D-galactopyranose furanomutase (rxn00358), EC 5.4.99.9
   UDP-galactose <=> UDP-D-galacto-1,4-furanose  (cytosol)

3. UDPglucose:alpha-D-galactose-1-phosphate uridylyltransferase (rxn00701), EC 2.7.7.12
   UDP-glucose + D-Galactose 1-phosphate <=> UDP-galactose + Glucose-1-phosphate  (cytosol)

4. Galactosylglycerol galactohydrolase (rxn00819), EC 3.2.1.22
   H2O + Galactosylglycerol => Glycerol + Galactose  (cytosol)

5. ATP:D-galactose 1-phosphotransferase (rxn00808), EC 2.7.1.6
   ATP + Galactose => ADP + D-Galactose 1-phosphate  (cytosol)

6. D-Galactose:oxygen 6-oxidoreductase (rxn00814), EC 1.1.3.9
   H2O + O2 + Galactose => H2O2 + H+ + D-Galactonate  (cytosol)

7. D-Galactose:NAD+ 1-oxidoreductase (rxn11551), EC 1.1.1.21
   NADH + H+ + Galactose <=> NAD + Dulcose  (cytosol)

8. D-Galactose:NADP+ 1-oxidoreductase (rxn11552), EC 1.1.1.21
   NADPH + H+ + Galactose <=> NADP + Dulcose  (cytosol)

9. 1-alpha-D-Galactosyl-myo-inositol galactohydrolase (rxn00890), EC 3.2.1.22
   H2O + Galactinol => Galactose + L-Inositol  (cytosol)

10. Epimelibiose galactohydrolase (rxn00977), EC 3.2.1.22
   H2O + Epimelibiose => Galactose + D-Mannose  (cytosol)

11. Melibiitol galactohydrolase (rxn02093), EC 3.2.1.22
   H2O + Melibiitol => Galactose + Sorbitol  (cytosol)

12. ATP:D-tagatose-6-phosphate 1-phosphotransferase (rxn02314), EC 2.7.1.11, 2.7.1.144, 2.7.1.145, 2.7.1.56
   ATP + D-Tagatose 6-phosphate => ADP + D-Tagatose 1,6-biphosphate  (cytosol)

13. ITP:D-Tagatose 6-phosphate 1-phosphotransferase (rxn02317), EC 2.7.1.11
   ITP + D-Tagatose 6-phosphate <=> IDP + D-Tagatose 1,6-biphosphate  (cytosol)

14. CTP:D-Tagatose 6-phosphate 1-phosphotransferase (rxn02315), EC 2.7.1.11
   CTP + D-Tagatose 6-phosphate => CDP + D-Tagatose 1,6-biphosphate  (cytosol)

15. UTP:D-Tagatose 6-phosphate 1-phosphotransferase (rxn02316), EC 2.7.1.11
   UTP + D-Tagatose 6-phosphate => UDP + D-Tagatose 1,6-biphosphate  (cytosol)

16. a-galactosidase (stachyose) (rxn02596), EC 3.2.1.22
   H2O + Stachyose => Galactose + Melitose  (cytosol)

17. Raffinose galactohydrolase (rxn00818), EC 3.2.1.22
   H2O + Melitose => Sucrose + Galactose  (cytosol)

18. alpha-D-Glucoside glucohydrolase (rxn00575), EC 3.2.1.20, 3.2.1.26, 3.2.1.48
   H2O + Sucrose => D-Glucose + D-Fructose  (cytosol)

19. Raffinose fructohydrolase (rxn01737), EC 3.2.1.26
   H2O + Melitose => D-Fructose + Melibiose  (cytosol)

20. alpha-D-Glucoside glucohydrolase (rxn00817), EC 3.2.1.20, 3.2.1.22
   H2O + Melibiose => D-Glucose + Galactose  (cytosol)

21. Stachyose fructohydrolase (rxn02597), EC 3.2.1.26
   H2O + Stachyose => D-Fructose + Manninotriose  (cytosol)

22. rxn03838, EC 3.2.1.22
   H2O + Manninotriose => Galactose + Melibiose  (cytosol)